Organism: Haloarcula taiwanensis. Proteins placed by automatic annotation (unreviewed entries).

Sub-pathway: heme O from protoheme
Step 1 of 1: heme o synthase (EC 2.5.1.141). Genes: ctaB (BVU17_03955, A0A2H4ZW59)
  heme b + (2E,6E)-farnesyl diphosphate + H2O = Fe(II)-heme o + diphosphate [RHEA:28070]

Pathway: heme O biosynthesis (porphyrin-containing compound metabolism) in Haloarcula taiwanensis.
